4 hydroxyphenylacetate catabolism in Halomonas muralis DSM 14789
Subsystem of EMBL GEMs Halomonas muralis DSM 14789, a genome-scale metabolic model of Halomonas muralis DSM 14789. It holds 8 reactions and 7 genes.
The model file names no subsystems; reactions are grouped by the subsystem or pathway that their identifiers have in BiGG, VMH, KEGG or MetaCyc, so a group may be only a fragment of its pathway.

- FADH2 + O2 + 4-Hydroxyphenylacetate -> FAD + H2O + 3-4-Dihydroxyphenylacetate in the cytosol. 4 hydroxyphenylacetate 3 monooxygenase FADH2 (EC 1.14.14.9), encoded by WP_089729577.1.
- O2 + 3-4-Dihydroxyphenylacetate -> H+ + 2-Hydroxy-5-carboxymethylmuconate-Semialdehyde in the cytosol. 3 4 dihydroxyphenylacetate 2 3 dioxygenase (EC 1.13.11.15), encoded by WP_089727644.1.
- H2O + NAD+ + 2-Hydroxy-5-carboxymethylmuconate-Semialdehyde -> 2 H+ + NADH + 5-Carboxymethyl-2-hydroxymuconate in the cytosol. 4 carboxy 2 hydroxymuconate 6 semialdehyde dehydrogenase (EC 1.2.1.60), encoded by WP_089728511.1.
- 5-Carboxymethyl-2-hydroxymuconate -> 5-Carboxy-2-oxohept-3-enedioate in the cytosol. 5 carboxymethyl 2 hydroxymuconate delta isomerase (EC 5.3.3.10), encoded by WP_089729866.1.
- H+ + 5-Carboxy-2-oxohept-3-enedioate -> CO2 + 2-Hydroxyhepta-2-4-dienedioate in the cytosol. 5 carboxy 2 oxohept 3 enedioate decarboxylation, encoded by WP_089730394.1 or WP_089730941.1.
- H2O + 2-Hydroxyhepta-2-4-dienedioate -> 4-Hydroxy-2-ketopimelate in the cytosol. 2hh24dd hydratase, no gene assigned.
- 4-Hydroxy-2-ketopimelate -> Pyruvate + Succinic semialdehyde in the cytosol. 4h2kpi Lyase (EC 4.1.2.52), encoded by WP_089729194.1.
- H+ + NADH + O2 + 4-Hydroxyphenylacetate -> H2O + NAD+ + 3-4-Dihydroxyphenylacetate in the cytosol. 4 hydroxyphenylacetate 3 monooxygenase nadh (EC 1.14.14.9), encoded by WP_089729577.1.

Genes: WP_089729194.1, WP_089729577.1, WP_089728511.1, WP_089729866.1, WP_089727644.1, WP_089730394.1, WP_089730941.1